Organism: Medicago truncatula
Source: MapMan bin assignment (PLAZA 5.0)

Genes assigned to this bin (1):
- Medtr1g012610

MapMan bin: Protein modification > phosphorylation > TKL protein kinase superfamily > MLK protein kinase families > protein kinase (MLK-II)
Identifier: 18.4.1.31.2
Parent bin: Protein modification > phosphorylation > TKL protein kinase superfamily > MLK protein kinase families
